Nucleotide excision repair - Mycobacterium kokjensenii
KEGG pathway mkk03420
Organism: Mycobacterium kokjensenii (Prokaryotes > Bacteria > Actinomycetota > Mycolicibacter)
Derived from the reference map by orthology, which does not show that the pathway is active here.
Only part of this genome's gene assignments is listed here.
Class: Genetic Information Processing > Replication and repair

Nucleotide excision repair (NER) is a mechanism to recognize and repair bulky DNA damage caused by compounds, environmental carcinogens, and exposure to UV-light. In humans hereditary defects in the NER pathway are linked to at least three diseases: xeroderma pigmentosum (XP), Cockayne syndrome (CS), and trichothiodystrophy (TTD). The repair of damaged DNA involves at least 30 polypeptides within two different sub-pathways of NER known as transcription-coupled repair (TCR-NER) and global genome repair (GGR-NER). TCR refers to the expedited repair of lesions located in the actively transcribed strand of genes by RNA polymerase II (RNAP II). In GGR-NER the first step of damage recognition involves XPC-hHR23B complex together with XPE complex (in prokaryotes, uvrAB complex). The following steps of GGR-NER and TCR-NER are similar.

## Genes
  ligA (MU0083_002544): DNA ligase (NAD+) [K01972; EC 6.5.1.2]
  polA (MU0083_001676): DNA polymerase I [K02335; EC 2.7.7.7]
  pcrA (MU0083_000838): DNA helicase PcrA [K03657; EC 5.6.2.4]
  uvrA (MU0083_001691): excinuclease ABC subunit A [K03701]
  uvrB (MU0083_001682): excinuclease ABC subunit B [K03702]
  uvrC (MU0083_002131): excinuclease ABC subunit C [K03703]
  mfd (MU0083_000921): transcription-repair coupling factor (superfamily II helicase) [K03723; EC 5.6.2.4]
  MU0083_000735: DEAD/DEAH box helicase [K10843; EC 5.6.2.4]
